Oxidative phosphorylation in Streptomyces glebosus

Class: Energy metabolism. Proteins placed by automatic annotation (unreviewed entries).

Member: cytochrome-c oxidase (EC 7.1.1.9). Genes: ctaD1_2 (Sgleb_55000, A0A640T0V8), ctaD1_1 (Sgleb_52870, A0A640T253), ctaD1_3 (Sgleb_59040, A0A640T294), ctaD1_4 (Sgleb_67720, A0A640TAP0)
  4 Fe(II)-[cytochrome c] + O2 + 8 H(+)(in) = 4 Fe(III)-[cytochrome c] + 2 H2O + 4 H(+)(out) [RHEA:11436]
